Wybutosine-tRNA(Phe) biosynthesis in Oryza nivara

Class: tRNA modification. Proteins placed by automatic annotation (unreviewed entries).

Member: tRNA 4-demethylwyosine synthase (AdoMet-dependent) (EC 4.1.3.44). Genes: ONIVA03G37450 (A0A0E0GUF9)
  N(1)-methylguanosine(37) in tRNA(Phe) + pyruvate + S-adenosyl-L-methionine = 4-demethylwyosine(37) in tRNA(Phe) + 5'-deoxyadenosine + L-methionine + CO2 + H2O [RHEA:36347]
Member: tRNA(Phe) 7-[(3-amino-3-carboxypropyl)-4-demethylwyosine(37)-N(4)]-methyltransferase (EC 2.1.1.282); tRNA(Phe) (4-demethylwyosine(37)-C(7)) aminocarboxypropyltransferase (EC 2.5.1.114). Genes: ONIVA07G14410 (A0A0E0I1D3)
  4-demethyl-7-[(3S)-3-amino-3-carboxypropyl]wyosine(37) in tRNA(Phe) + S-adenosyl-L-methionine = 7-[(3S)-3-amino-3-carboxypropyl]wyosine(37) in tRNA(Phe) + S-adenosyl-L-homocysteine + H(+) [RHEA:36635]
  4-demethylwyosine(37) in tRNA(Phe) + S-adenosyl-L-methionine = 4-demethyl-7-[(3S)-3-amino-3-carboxypropyl]wyosine(37) in tRNA(Phe) + S-methyl-5'-thioadenosine + H(+) [RHEA:36355]
